Organism: Nicotiana sylvestris. Proteins placed by automatic annotation (unreviewed entries).

Sub-pathway: 7,8-dihydroneopterin triphosphate from GTP
Step 1 of 1: GTP cyclohydrolase I (EC 3.5.4.16). Genes: LOC104235303 (A0A1U7XLH1)
  GTP + H2O = 7,8-dihydroneopterin 3'-triphosphate + formate + H(+) [RHEA:17473]

Pathway: 7,8-dihydroneopterin triphosphate biosynthesis (cofactor biosynthesis) in Nicotiana sylvestris.
